A KEGG organism pathway
Organism: Corynebacterium freneyi (Prokaryotes > Bacteria > Actinomycetota > Corynebacterium)
Genes are placed on KEGG's reference pathway by orthology. The organism may not use every step.

Reaction sequence 1:
(1) D-Fructose 6-phosphate => D-Glucosamine 6-phosphate. L-Glutamine + D-Fructose 6-phosphate <=> L-Glutamate + D-Glucosamine 6-phosphate (R00768, EC 2.6.1.16). Catalysed by glutamine---fructose-6-phosphate transaminase (isomerizing): glmS (I6L56_10400).
(2) D-Glucosamine 6-phosphate <=> alpha-D-Glucosamine 1-phosphate. alpha-D-Glucosamine 1-phosphate <=> D-Glucosamine 6-phosphate (R02060, EC 5.4.2.10). Catalysed by phosphoglucosamine mutase: glmM (I6L56_10375).
(3) alpha-D-Glucosamine 1-phosphate => N-Acetyl-alpha-D-glucosamine 1-phosphate. Acetyl-CoA + alpha-D-Glucosamine 1-phosphate <=> CoA + N-Acetyl-alpha-D-glucosamine 1-phosphate (R05332, EC 2.3.1.157). Catalysed by bifunctional UDP-N-acetylglucosamine pyrophosphorylase / glucosamine-1-phosphate N-acetyltransferase: glmU (I6L56_05475).
(4) N-Acetyl-alpha-D-glucosamine 1-phosphate => UDP-N-acetyl-alpha-D-glucosamine. UTP + N-Acetyl-alpha-D-glucosamine 1-phosphate <=> Diphosphate + UDP-N-acetyl-alpha-D-glucosamine (R00416, EC 2.7.7.23). Catalysed by bifunctional UDP-N-acetylglucosamine pyrophosphorylase / glucosamine-1-phosphate N-acetyltransferase: glmU.
(5) UDP-N-acetyl-alpha-D-glucosamine => UDP-N-acetyl-3-(1-carboxyvinyl)-D-glucosamine. Phosphoenolpyruvate + UDP-N-acetyl-alpha-D-glucosamine <=> UDP-N-acetyl-3-(1-carboxyvinyl)-D-glucosamine + Orthophosphate (R00660, EC 2.5.1.7). Catalysed by UDP-N-acetylglucosamine 1-carboxyvinyltransferase: murA (I6L56_06500).
(6) UDP-N-acetyl-3-(1-carboxyvinyl)-D-glucosamine => UDP-N-acetylmuramate. UDP-N-acetylmuramate + NAD+ <=> UDP-N-acetyl-3-(1-carboxyvinyl)-D-glucosamine + NADH + H+ (R03191, EC 1.3.1.98). Catalysed by UDP-N-acetylmuramate dehydrogenase: I6L56_09635. Alternatively: UDP-N-acetylmuramate + NADP+ <=> UDP-N-acetyl-3-(1-carboxyvinyl)-D-glucosamine + NADPH + H+ (R03192, EC 1.3.1.98). Catalysed by UDP-N-acetylmuramate dehydrogenase: I6L56_09635.

Reaction sequence 2:
(1) alpha-D-Glucose => alpha-D-Glucose 6-phosphate. ATP + alpha-D-Glucose <=> ADP + alpha-D-Glucose 6-phosphate (R01786, EC 2.7.1.2). Catalysed by glucokinase: I6L56_04105. Alternatively: Polyphosphate + alpha-D-Glucose <=> Polyphosphate + alpha-D-Glucose 6-phosphate (R02189, EC 2.7.1.63). Catalysed by polyphosphate glucokinase: I6L56_01975.
(2) alpha-D-Glucose 6-phosphate <=> D-Glucose 1-phosphate. D-Glucose 1-phosphate <=> alpha-D-Glucose 6-phosphate (R00959, EC 5.4.2.2). Catalysed by phosphoglucomutase: pgm (I6L56_11225).
(3) D-Glucose 1-phosphate <=> UDP-glucose. UTP + D-Glucose 1-phosphate <=> Diphosphate + UDP-glucose (R00289, EC 2.7.7.9). Catalysed by UTP--glucose-1-phosphate uridylyltransferase: I6L56_06035.

Reaction sequence 3:
(1) D-Fructose 6-phosphate <=> D-Mannose 6-phosphate. D-Mannose 6-phosphate <=> D-Fructose 6-phosphate (R00772, EC 5.3.1.8). Catalysed by mannose-6-phosphate isomerase: manA (I6L56_10985).
(2) D-Mannose 6-phosphate <=> D-Mannose 1-phosphate (R01818, EC 5.4.2.8). Catalysed by phosphomannomutase: I6L56_10975.
(3) D-Mannose 1-phosphate <=> GDP-mannose. GTP + D-Mannose 1-phosphate <=> Diphosphate + GDP-mannose (R00885, EC 2.7.7.13). Catalysed by mannose-1-phosphate guanylyltransferase: I6L56_10955.

Reaction sequence 4:
(1) UDP-glucose <=> UDP-alpha-D-galactose (R00291, EC 5.1.3.2). Catalysed by UDP-glucose 4-epimerase: galE (I6L56_00780), galE (I6L56_01895), I6L56_09505.
(2) UDP-alpha-D-galactose <=> UDP-alpha-D-galactofuranose (R00505, EC 5.4.99.9). Catalysed by UDP-galactopyranose mutase: glf (I6L56_07990).

Reaction sequence 5 (genes listed for only part of it):
(1) UDP-glucose => UDP-glucuronate. UDP-glucose + H2O + 2 NAD+ <=> UDP-glucuronate + 2 NADH + 2 H+ (R00286, EC 1.1.1.22). Catalysed by UDPglucose 6-dehydrogenase: I6L56_07790.
(2) UDP-glucuronate => UDP-D-xylose. UDP-glucuronate <=> UDP-D-xylose + CO2 (R01384, EC 4.1.1.35). Catalysed by UDP-glucuronate decarboxylase: I6L56_00770.
(3) UDP-D-xylose <=> UDP-L-arabinose. Reaction R01473. No gene is listed for this step.

Further reactions:
- alpha-D-Galactose => alpha-D-Galactose 1-phosphate. ATP + alpha-D-Galactose <=> ADP + alpha-D-Galactose 1-phosphate (R01092, EC 2.7.1.6). Catalysed by galactokinase: galK (I6L56_01640), I6L56_04415.
- D-Glucosamine 6-phosphate => D-Fructose 6-phosphate. D-Glucosamine 6-phosphate + H2O <=> D-Fructose 6-phosphate + Ammonia (R00765, EC 3.5.99.6). Catalysed by glucosamine-6-phosphate deaminase: nagB (I6L56_09185).
- N-Acetyl-D-glucosamine 6-phosphate => D-Glucosamine 6-phosphate. N-Acetyl-D-glucosamine 6-phosphate + H2O <=> D-Glucosamine 6-phosphate + Acetate (R02059, EC 3.5.1.25). Catalysed by N-acetylglucosamine-6-phosphate deacetylase: I6L56_09190.
- alpha-D-Glucose 6-phosphate <=> beta-D-Fructose 6-phosphate (R02740, EC 5.3.1.9). Catalysed by glucose-6-phosphate isomerase: pgi (I6L56_10720).
- alpha-D-Glucose 6-phosphate <=> D-Fructose 6-phosphate (R13199, EC 5.3.1.9). Catalysed by glucose-6-phosphate isomerase: pgi.
- D-Glucose 1-phosphate <=> ADP-glucose. ATP + D-Glucose 1-phosphate <=> Diphosphate + ADP-glucose (R00948, EC 2.7.7.27). Catalysed by glucose-1-phosphate adenylyltransferase: glgC (I6L56_00180).
- D-Glucose 1-phosphate => dTDP-glucose. dTTP + D-Glucose 1-phosphate <=> Diphosphate + dTDP-glucose (R02328, EC 2.7.7.24). Catalysed by glucose-1-phosphate thymidylyltransferase: rfbA (I6L56_09805).
- UDP-L-arabinose <=> UDP-L-arabinofuranose (R09009, EC 5.4.99.9). Catalysed by UDP-galactopyranose mutase: glf.
- D-Fructose => D-Fructose 6-phosphate. ATP + D-Fructose <=> ADP + D-Fructose 6-phosphate (R00760, EC 2.7.1.4). Catalysed by fructokinase: I6L56_07205.

Name of this pathway: Amino sugar and nucleotide sugar metabolism - Corynebacterium freneyi
KEGG pathway cfy00520
Class: Metabolism > Glycan biosynthesis and metabolism

Modules complete in this genome:
- UDP-Glc biosynthesis, Glc => UDP-Glc (M00549)
- UDP-GlcNAc biosynthesis, prokaryotes, Fru-6P => UDP-GlcNAc (M00909)
- UDP-MurNAc biosynthesis, Fru-6P => UDP-MurNAc (M00995)
- UDP-Galf biosynthesis, UDP-Glc => UDP-Galf (M01004)
- GDP-Man biosynthesis, Fru-6P => GDP-Man (M01000)
